# Pyrimidine metabolism - Eulemur rufifrons (Bennett's brown lemur)
KEGG pathway eruf00240
Organism: Eulemur rufifrons (Bennett's brown lemur) (Eukaryotes > Animals > Mammals > Primates)
Genes are placed on KEGG's reference pathway by orthology. The organism may not use every step.
Only part of this genome's gene assignments is listed here.
Class: Metabolism > Nucleotide metabolism

Pyrimidine ribonucleotide biosynthesis, UMP => UDP/UTP,CDP/CTP (module M00052, complete in this genome):
1) UMP <=> UDP. ATP + UMP <=> ADP + UDP (R00158, EC 2.7.4.14). Catalysed by UMP-CMP kinase: CMPK1 (138389502).
2) UDP <=> UTP. ATP + UDP <=> ADP + UTP (R00156, EC 2.7.4.6). Catalysed by nucleoside-diphosphate kinase: NME6 (138386871), NME7 (138390713), 138392067, NME1 (138392068), 138393756, NME3 (138394390), NME4 (138394427).
3) UTP => CTP. ATP + UTP + Ammonia <=> ADP + Orthophosphate + CTP (R00571, EC 6.3.4.2). Catalysed by CTP synthase: CTPS2 (138377831), CTPS1 (138389425). Alternatively: ATP + UTP + L-Glutamine + H2O <=> ADP + Orthophosphate + CTP + L-Glutamate (R00573, EC 6.3.4.2). Catalysed by CTP synthase: CTPS2, CTPS1.
4) CTP <=> CDP. ATP + CDP <=> ADP + CTP (R00570, EC 2.7.4.6). Catalysed by nucleoside-diphosphate kinase: NME6, NME7, 138392067, NME1, 138393756, NME3, NME4.

Pyrimidine deoxyribonucleotide biosynthesis, UDP => dTTP (module M00938, complete in this genome):
1) UDP => dUDP. dUDP + Thioredoxin disulfide + H2O <=> Thioredoxin + UDP (R02018, EC 1.17.4.1). Catalysed by ribonucleoside-diphosphate reductase subunit M1: RRM1 (138384042); ribonucleoside-diphosphate reductase subunit M2: RRM2B (138381300), RRM2 (138399760).
2) dUDP <=> dUTP. ATP + dUDP <=> ADP + dUTP (R02331, EC 2.7.4.6). Catalysed by nucleoside-diphosphate kinase: NME6, NME7, 138392067, NME1, 138393756, NME3, NME4.
3) dUTP => dUMP. dUTP + H2O <=> dUMP + Diphosphate (R02100, EC 3.6.1.23). Catalysed by dUTP diphosphatase: DUT (138376183).
4) dUMP => dTMP. Reaction R02101 or R06613.
5) dTMP => dTDP. ATP + dTMP <=> ADP + dTDP (R02094, EC 2.7.4.9). Catalysed by dTMP kinase: DTYMK (138383783).
6) dTDP <=> dTTP. ATP + dTDP <=> ADP + dTTP (R02093, EC 2.7.4.6). Catalysed by nucleoside-diphosphate kinase: NME6, NME7, 138392067, NME1, 138393756, NME3, NME4.

Pyrimidine degradation, uracil => beta-alanine, thymine => 3-aminoisobutanoate (module M00046, complete in this genome):
1) Uracil <=> 5,6-Dihydrouracil. 5,6-Dihydrouracil + NADP+ <=> Uracil + NADPH + H+ (R00978, EC 1.3.1.2). Catalysed by dihydropyrimidine dehydrogenase (NADP+): DPYD (138389714).
2) 5,6-Dihydrouracil <=> 3-Ureidopropionate. Reaction R02269.
3) 3-Ureidopropionate => beta-Alanine. 3-Ureidopropionate + H2O <=> beta-Alanine + CO2 + Ammonia (R00905, EC 3.5.1.6). Catalysed by beta-ureidopropionase: UPB1 (138401411).
4) New starting compound: Thymine <=> (R)-5,6-Dihydrothymine. (R)-5,6-Dihydrothymine + NADP+ <=> Thymine + NADPH + H+ (R01415, EC 1.3.1.2). Catalysed by dihydropyrimidine dehydrogenase (NADP+): DPYD.
5) (R)-5,6-Dihydrothymine <=> (R)-3-Ureidoisobutyrate. Reaction R03055.
6) (R)-3-Ureidoisobutyrate => (R)-3-Amino-2-methylpropanoate. (R)-3-Ureidoisobutyrate + H2O <=> (R)-3-Amino-2-methylpropanoate + CO2 + Ammonia (R04666, EC 3.5.1.6). Catalysed by beta-ureidopropionase: UPB1.

Deoxyribonucleotide biosynthesis, ADP/GDP/CDP/UDP => dATP/dGTP/dCTP/dUTP (module M00053, complete in this genome):
1) ADP => dADP. dADP + Thioredoxin disulfide + H2O <=> Thioredoxin + ADP (R02017, EC 1.17.4.1). Catalysed by ribonucleoside-diphosphate reductase subunit M1: RRM1; ribonucleoside-diphosphate reductase subunit M2: RRM2B, RRM2.
2) dADP => dATP. ATP + dADP <=> ADP + dATP (R01137, EC 2.7.4.6). Catalysed by nucleoside-diphosphate kinase: NME6, NME7, 138392067, NME1, 138393756, NME3, NME4.
3) New starting compound: GDP => dGDP. dGDP + Thioredoxin disulfide + H2O <=> GDP + Thioredoxin (R02019, EC 1.17.4.1). Catalysed by ribonucleoside-diphosphate reductase subunit M1: RRM1; ribonucleoside-diphosphate reductase subunit M2: RRM2B, RRM2.
4) dGDP => dGTP. ATP + dGDP <=> ADP + dGTP (R01857, EC 2.7.4.6). Catalysed by nucleoside-diphosphate kinase: NME6, NME7, 138392067, NME1, 138393756, NME3, NME4.
5) New starting compound: CDP => dCDP. dCDP + Thioredoxin disulfide + H2O <=> Thioredoxin + CDP (R02024, EC 1.17.4.1). Catalysed by ribonucleoside-diphosphate reductase subunit M1: RRM1; ribonucleoside-diphosphate reductase subunit M2: RRM2B, RRM2.
6) dCDP <=> dCTP. ATP + dCDP <=> ADP + dCTP (R02326, EC 2.7.4.6). Catalysed by nucleoside-diphosphate kinase: NME6, NME7, 138392067, NME1, 138393756, NME3, NME4.
7) New starting compound: UDP => dUDP. Reaction R02018 (RRM1, RRM2B, RRM2), as in step 1 of module M00938.
8) dUDP <=> dUTP. Reaction R02331 (NME6, NME7, 138392067, NME1, 138393756, NME3, NME4), as in step 2 of module M00938.

De novo pyrimidine biosynthesis, glutamine (+ PRPP) => UMP (module M00051, partly present):
1) L-Glutamine => Carbamoyl phosphate. 2 ATP + L-Glutamine + HCO3- + H2O <=> 2 ADP + Orthophosphate + L-Glutamate + Carbamoyl phosphate (R00575, EC 6.3.5.5). Catalysed by carbamoyl-phosphate synthase / aspartate carbamoyltransferase / dihydroorotase: CAD (138400228).
2) Carbamoyl phosphate => N-Carbamoyl-L-aspartate. Carbamoyl phosphate + L-Aspartate <=> Orthophosphate + N-Carbamoyl-L-aspartate (R01397, EC 2.1.3.2). Catalysed by carbamoyl-phosphate synthase / aspartate carbamoyltransferase / dihydroorotase: CAD.
3) N-Carbamoyl-L-aspartate <=> (S)-Dihydroorotate. (S)-Dihydroorotate + H2O <=> N-Carbamoyl-L-aspartate (R01993, EC 3.5.2.3). Catalysed by carbamoyl-phosphate synthase / aspartate carbamoyltransferase / dihydroorotase: CAD.
4) (S)-Dihydroorotate <=> Orotate. (S)-Dihydroorotate + Quinone <=> Orotate + Hydroquinone (R01868, EC 1.3.5.2). Catalysed by dihydroorotate dehydrogenase: DHODH (138373722).
5) Orotate + 5-Phospho-alpha-D-ribose 1-diphosphate <=> Orotidine 5'-phosphate. Orotidine 5'-phosphate + Diphosphate <=> Orotate + 5-Phospho-alpha-D-ribose 1-diphosphate (R01870, EC 2.4.2.10). Catalysed by uridine monophosphate synthetase: UMPS (138386351).
6) Orotidine 5'-phosphate => UMP. Orotidine 5'-phosphate <=> UMP + CO2 (R00965, EC 4.1.1.23). Catalysed by uridine monophosphate synthetase: UMPS.

Further reactions:
* UMP => Uridine. UMP + H2O <=> Uridine + Orthophosphate (R00963, EC 3.1.3.5). Catalysed by 5'-nucleotidase: NT5C2 (138376107), NT5C1A (138389403), NT5C (138391747), NT5M (138392444), NT5DC4 (138399452), NT5C1B (138399650); 5'-nucleotidase: NT5E (138395925).
* Uridine => UMP. ATP + Uridine <=> ADP + UMP (R00964, EC 2.7.1.48). Catalysed by uridine kinase: UCK1 (138388537), UCK2 (138390917), UCKL1 (138401178).
* Uridine => UMP. UTP + Uridine <=> UDP + UMP (R00967). Catalysed by uridine kinase: UCK1, UCK2, UCKL1.
* Uridine => UMP. GTP + Uridine <=> GDP + UMP (R00968, EC 2.7.1.48). Catalysed by uridine kinase: UCK1, UCK2, UCKL1.
* Uridine => UMP. ITP + Uridine <=> IDP + UMP (R00970). Catalysed by uridine kinase: UCK1, UCK2, UCKL1.
* Uridine <=> Uracil. Uridine + Orthophosphate <=> Uracil + alpha-D-Ribose 1-phosphate (R01876, EC 2.4.2.3). Catalysed by uridine phosphorylase: UPP1 (138377599).
* Uridine => UMP. dGTP + Uridine <=> dGDP + UMP (R01880). Catalysed by uridine kinase: UCK1, UCK2, UCKL1.
* Uridine => UMP. dTTP + Uridine <=> dTDP + UMP (R02097). Catalysed by uridine kinase: UCK1, UCK2, UCKL1.
* Uridine => UMP. dCTP + Uridine <=> dCDP + UMP (R02327). Catalysed by uridine kinase: UCK1, UCK2, UCKL1.
* Uridine => UMP. dUTP + Uridine <=> dUDP + UMP (R02332). Catalysed by uridine kinase: UCK1, UCK2, UCKL1.
* UDP => UMP. UDP + H2O <=> UMP + Orthophosphate (R00155, EC 3.6.1.5, 3.6.1.6). Catalysed by apyrase: ENTPD1 (138376298), ENTPD3 (138386796), ENTPD8 (138388594); ectonucleoside triphosphate diphosphohydrolase 5/6: ENTPD5 (138395817), ENTPD6 (138400773); soluble calcium-activated nucleotidase 1: CANT1 (138391786); ectonucleoside triphosphate diphosphohydrolase 4: ENTPD4 (138393602).
* dUMP => dUDP. ATP + dUMP <=> ADP + dUDP (R02098, EC 2.7.4.9). Catalysed by dTMP kinase: DTYMK.
* dUMP => Deoxyuridine. dUMP + H2O <=> Deoxyuridine + Orthophosphate (R02102, EC 3.1.3.5, 3.1.3.89). Catalysed by 5'-nucleotidase: NT5C2, NT5C1A, NT5C, NT5M, NT5DC4, NT5C1B; 5'-deoxynucleotidase: HDDC2 (138395432); 5'-nucleotidase: NT5E.
* Deoxyuridine => dUMP. ATP + Deoxyuridine <=> ADP + dUMP (R02099, EC 2.7.1.21). Catalysed by thymidine kinase: TK2 (138373723), TK1 (138391779).
* Deoxyuridine <=> Uracil. Deoxyuridine + Orthophosphate <=> Uracil + 2-Deoxy-D-ribose 1-phosphate (R02484, EC 2.4.2.3, 2.4.2.4). Catalysed by uridine phosphorylase: UPP1; thymidine phosphorylase: TYMP (138397479).
* dTMP => Thymidine. dTMP + H2O <=> Thymidine + Orthophosphate (R01569, EC 3.1.3.5, 3.1.3.89). Catalysed by 5'-nucleotidase: NT5C2, NT5C1A, NT5C, NT5M, NT5DC4, NT5C1B; 5'-deoxynucleotidase: HDDC2; 5'-nucleotidase: NT5E.
* Thymidine => dTMP. ATP + Thymidine <=> ADP + dTMP (R01567, EC 2.7.1.21). Catalysed by thymidine kinase: TK2, TK1.
* Thymidine <=> Thymine + 2-Deoxy-D-ribose 1-phosphate. Thymidine + Orthophosphate <=> Thymine + 2-Deoxy-D-ribose 1-phosphate (R01570, EC 2.4.2.4). Catalysed by thymidine phosphorylase: TYMP.
* dTDP => dTMP. dTDP + H2O <=> dTMP + Orthophosphate (R02092, EC 3.6.1.5). Catalysed by apyrase: ENTPD1, ENTPD3, ENTPD8.
* dTTP => dTDP. dTTP + H2O <=> dTDP + Orthophosphate (R02095, EC 3.6.1.5). Catalysed by apyrase: ENTPD1, ENTPD3, ENTPD8.
* dTTP => dTMP. dTTP + H2O <=> dTMP + Diphosphate (R11323, EC 3.6.1.9, 3.6.1.-). Catalysed by ectonucleotide pyrophosphatase/phosphodiesterase family member 1/3: ENPP3 (138396030), ENPP1 (138396035); putative bifunctional nucleoside triphosphate pyrophosphatase / methyltransferase: ASMTL (138377993).
* UTP => UDP. UTP + H2O <=> UDP + Orthophosphate (R00159, EC 3.6.1.5). Catalysed by apyrase: ENTPD1, ENTPD3, ENTPD8.
* UTP => UMP. UTP + H2O <=> UMP + Diphosphate (R00662, EC 3.6.1.9, 3.6.1.-). Catalysed by ectonucleotide pyrophosphatase/phosphodiesterase family member 1/3: ENPP3, ENPP1; putative bifunctional nucleoside triphosphate pyrophosphatase / methyltransferase: ASMTL.
* CTP => CMP. CTP + H2O <=> CMP + Diphosphate (R00515, EC 3.6.1.9, 3.6.1.-). Catalysed by ectonucleotide pyrophosphatase/phosphodiesterase family member 1/3: ENPP3, ENPP1; putative bifunctional nucleoside triphosphate pyrophosphatase / methyltransferase: ASMTL.
* Cytidine => CMP. ATP + Cytidine <=> ADP + CMP (R00513, EC 2.7.1.48). Catalysed by uridine kinase: UCK1, UCK2, UCKL1.
* CMP => Cytidine. CMP + H2O <=> Cytidine + Orthophosphate (R00511, EC 3.1.3.5). Catalysed by 5'-nucleotidase: NT5C2, NT5C1A, NT5C, NT5M, NT5DC4, NT5C1B; 5'-nucleotidase: NT5E.
* Cytidine => CMP. UTP + Cytidine <=> UDP + CMP (R00516). Catalysed by uridine kinase: UCK1, UCK2, UCKL1.
* CMP <=> CDP. ATP + CMP <=> ADP + CDP (R00512, EC 2.7.4.14). Catalysed by UMP-CMP kinase: CMPK1.
* CDP => CMP. CDP + H2O <=> CMP + Orthophosphate (R00514, EC 3.6.1.5). Catalysed by apyrase: ENTPD1, ENTPD3, ENTPD8.
* dCTP => dCMP. dCTP + H2O <=> dCMP + Diphosphate (R01668, EC 3.6.1.12). Catalysed by dCTP diphosphatase: DCTPP1 (138394399).
* dCMP => dUMP. dCMP + H2O <=> dUMP + Ammonia (R01663, EC 3.5.4.12). Catalysed by dCMP deaminase: DCTD (138398628).
* dCMP => Deoxycytidine. dCMP + H2O <=> Deoxycytidine + Orthophosphate (R01664, EC 3.1.3.5, 3.1.3.89). Catalysed by 5'-nucleotidase: NT5C2, NT5C1A, NT5C, NT5M, NT5DC4, NT5C1B; 5'-deoxynucleotidase: HDDC2; 5'-nucleotidase: NT5E.
* Deoxycytidine => dCMP. ATP + Deoxycytidine <=> ADP + dCMP (R01666, EC 2.7.1.74). Catalysed by deoxycitidine/deoxyadenosine/deoxyguanosine kinase: DCK (138374743).
* dCMP <=> dCDP. ATP + dCMP <=> ADP + dCDP (R01665, EC 2.7.4.14). Catalysed by UMP-CMP kinase: CMPK1.
* 2'-Deoxy-5-hydroxymethylcytidine-5'-diphosphate => 2'-Deoxy-5-hydroxymethylcytidine-5'-triphosphate. 2'-Deoxy-5-hydroxymethylcytidine-5'-diphosphate + ATP <=> 2'-Deoxy-5-hydroxymethylcytidine-5'-triphosphate + ADP (R00139, EC 2.7.4.6). Catalysed by nucleoside-diphosphate kinase: NME6, NME7, 138392067, NME1, 138393756, NME3, NME4.
* Deoxycytidine => Deoxyuridine. Deoxycytidine + H2O <=> Deoxyuridine + Ammonia (R02485, EC 3.5.4.5). Catalysed by cytidine deaminase: CDA (138390490).
* Cytidine => CMP. GTP + Cytidine <=> GDP + CMP (R00517, EC 2.7.1.48). Catalysed by uridine kinase: UCK1, UCK2, UCKL1.
* Cytidine => CMP. dATP + Cytidine <=> dADP + CMP (R01548). Catalysed by uridine kinase: UCK1, UCK2, UCKL1.
* Cytidine => Uridine. Cytidine + H2O <=> Uridine + Ammonia (R01878, EC 3.5.4.5). Catalysed by cytidine deaminase: CDA.
* Cytidine => CMP. dGTP + Cytidine <=> dGDP + CMP (R02091). Catalysed by uridine kinase: UCK1, UCK2, UCKL1.
* Cytidine => CMP. dCTP + Cytidine <=> dCDP + CMP (R02371). Catalysed by uridine kinase: UCK1, UCK2, UCKL1.
* Cytidine => CMP. dUTP + Cytidine <=> dUDP + CMP (R02372). Catalysed by uridine kinase: UCK1, UCK2, UCKL1.
* CTP => CDP. CTP + H2O <=> CDP + Orthophosphate (R00569, EC 3.6.1.5). Catalysed by apyrase: ENTPD1, ENTPD3, ENTPD8.
* P1,P4-Bis(5'-uridyl) tetraphosphate => UTP. P1,P4-Bis(5'-uridyl) tetraphosphate + H2O <=> UTP + UMP (R00969, EC 3.6.1.17). Catalysed by bis(5'-nucleosidyl)-tetraphosphatase: NUDT2 (138387365).

Modules complete in this genome:
* Pyrimidine degradation, uracil => beta-alanine, thymine => 3-aminoisobutanoate (M00046)
* Pyrimidine ribonucleotide biosynthesis, UMP => UDP/UTP,CDP/CTP (M00052)
* Deoxyribonucleotide biosynthesis, ADP/GDP/CDP/UDP => dATP/dGTP/dCTP/dUTP (M00053)
* Pyrimidine deoxyribonucleotide biosynthesis, UDP => dTTP (M00938)
